Organism: Zoysia pacifica
Source: PlantRegMap

Genes with the motif in their promoter (627):
Zpz_sc00001.1.g00660.1.am.mkhc, Zpz_sc00001.1.g01580.1.am.mk, Zpz_sc00002.1.g00400.1.sm.mkhc, Zpz_sc00002.1.g00880.1.am.mk, Zpz_sc00003.1.g01280.1.am.mk, Zpz_sc00004.1.g01330.1.sm.mk, Zpz_sc00006.1.g00670.1.am.mk, Zpz_sc00007.1.g00600.1.sm.mk, Zpz_sc00007.1.g01450.1.sm.mkhc, Zpz_sc00010.1.g00460.1.sm.mkhc, Zpz_sc00012.1.g00690.1.am.mk, Zpz_sc00013.1.g00100.1.sm.mkhc, Zpz_sc00013.1.g00520.1.am.mk, Zpz_sc00013.1.g00540.1.sm.mkhc, Zpz_sc00013.1.g01100.1.sm.mk, Zpz_sc00014.1.g00460.1.am.mkhc, Zpz_sc00015.1.g00190.1.am.mk, Zpz_sc00015.1.g00200.1.am.mk, Zpz_sc00015.1.g01040.1.am.mk, Zpz_sc00016.1.g00430.1.am.mk, Zpz_sc00020.1.g00710.1.sm.mkhc, Zpz_sc00020.1.g00780.1.sm.mkhc, Zpz_sc00022.1.g00150.1.sm.mk, Zpz_sc00022.1.g00590.1.sm.mkhc, Zpz_sc00025.1.g00170.1.sm.mk,
Zpz_sc00028.1.g00240.1.am.mk, Zpz_sc00029.1.g00920.1.sm.mk, Zpz_sc00031.1.g01220.1.am.mkhc, Zpz_sc00032.1.g00020.1.am.mk, Zpz_sc00032.1.g00330.1.am.mk, Zpz_sc00032.1.g00340.1.am.mk, Zpz_sc00033.1.g00730.1.sm.mk, Zpz_sc00035.1.g00130.1.am.mk, Zpz_sc00035.1.g00560.1.am.mk, Zpz_sc00035.1.g00660.1.am.mk, Zpz_sc00036.1.g00010.1.am.mk, Zpz_sc00039.1.g00660.1.am.mk, Zpz_sc00040.1.g00190.1.es.mkhc, Zpz_sc00043.1.g00490.1.am.mk, Zpz_sc00046.1.g00110.1.sm.mk, Zpz_sc00048.1.g00400.1.sm.mk, Zpz_sc00048.1.g00410.1.am.mk, Zpz_sc00048.1.g00440.1.sm.mkhc, Zpz_sc00050.1.g00850.1.sm.mk, Zpz_sc00052.1.g00300.1.am.mkhc, Zpz_sc00054.1.g00110.1.sm.mkhc, Zpz_sc00054.1.g00150.1.sm.mk, Zpz_sc00054.1.g00290.1.am.mk, Zpz_sc00055.1.g00240.1.am.mkhc, Zpz_sc00055.1.g00330.1.sm.mkhc,
Zpz_sc00055.1.g00340.1.sm.mkhc, Zpz_sc00055.1.g00610.1.sm.mkhc, Zpz_sc00057.1.g00190.1.sm.mk, Zpz_sc00058.1.g00740.1.am.mk, Zpz_sc00058.1.g00760.1.am.mkhc, Zpz_sc00060.1.g00130.1.am.mk, Zpz_sc00062.1.g00170.1.sm.mkhc, Zpz_sc00062.1.g00660.1.am.mk, Zpz_sc00064.1.g00390.1.am.mkhc, Zpz_sc00066.1.g00090.1.sm.mk, Zpz_sc00066.1.g00110.1.sm.mk, Zpz_sc00073.1.g00400.1.am.mk, Zpz_sc00074.1.g00400.1.sm.mkhc, Zpz_sc00076.1.g00040.1.am.mk, Zpz_sc00077.1.g00470.1.sm.mkhc, Zpz_sc00079.1.g00450.1.sm.mk, Zpz_sc00079.1.g00460.1.sm.mkhc, Zpz_sc00080.1.g00110.1.am.mk, Zpz_sc00084.1.g00410.1.sm.mk, Zpz_sc00086.1.g00360.1.am.mkhc, Zpz_sc00090.1.g00610.1.sm.mkhc, Zpz_sc00091.1.g00720.1.sm.mkhc, Zpz_sc00093.1.g00060.1.sm.mk, Zpz_sc00095.1.g00220.1.am.mk, Zpz_sc00095.1.g00500.1.sm.mkhc,
Zpz_sc00101.1.g00110.1.am.mk, Zpz_sc00102.1.g00030.1.am.mk, Zpz_sc00104.1.g00510.1.sm.mk, Zpz_sc00108.1.g00090.1.am.mk, Zpz_sc00108.1.g00100.1.sm.mk, Zpz_sc00109.1.g00130.1.am.mkhc, Zpz_sc00109.1.g00700.1.am.mk, Zpz_sc00111.1.g00130.1.sm.mkhc, Zpz_sc00112.1.g00090.1.sm.mk, Zpz_sc00116.1.g00020.1.sm.mk, Zpz_sc00117.1.g00090.1.sm.mk, Zpz_sc00119.1.g00030.1.am.mk, Zpz_sc00119.1.g00280.1.am.mk, Zpz_sc00120.1.g00180.1.am.mk, Zpz_sc00120.1.g00190.1.sm.mk, Zpz_sc00121.1.g00340.1.sm.mk, Zpz_sc00125.1.g00250.1.am.mkhc, Zpz_sc00126.1.g00010.1.am.mk, Zpz_sc00129.1.g00120.1.sm.mk, Zpz_sc00132.1.g00070.1.am.mk, Zpz_sc00134.1.g00510.1.sm.mk, Zpz_sc00134.1.g00520.1.sm.mkhc, Zpz_sc00146.1.g00450.1.am.mk, Zpz_sc00146.1.g00540.1.sm.mk, Zpz_sc00148.1.g00270.1.sm.mkhc,
Zpz_sc00148.1.g00310.1.sm.mkhc, Zpz_sc00148.1.g00550.1.sm.mkhc, Zpz_sc00150.1.g00300.1.sm.mkhc, Zpz_sc00150.1.g00310.1.sm.mk, Zpz_sc00154.1.g00040.1.am.mk, Zpz_sc00154.1.g00240.1.am.mk, Zpz_sc00161.1.g00060.1.am.mk, Zpz_sc00162.1.g00070.1.sm.mk, Zpz_sc00166.1.g00200.1.am.mk, Zpz_sc00166.1.g00220.1.sm.mkhc, Zpz_sc00169.1.g00430.1.am.mk, Zpz_sc00175.1.g00370.1.sm.mk, Zpz_sc00175.1.g00440.1.am.mk, Zpz_sc00183.1.g00270.1.am.mkhc, Zpz_sc00184.1.g00090.1.am.mk, Zpz_sc00185.1.g00060.1.am.mk, Zpz_sc00186.1.g00330.1.sm.mkhc, Zpz_sc00189.1.g00170.1.am.mk, Zpz_sc00190.1.g00180.1.am.mk, Zpz_sc00191.1.g00050.1.am.mk, Zpz_sc00194.1.g00420.1.sm.mkhc, Zpz_sc00194.1.g00430.1.sm.mk, Zpz_sc00203.1.g00020.1.am.mk, Zpz_sc00206.1.g00300.1.sm.mk, Zpz_sc00206.1.g00540.1.am.mk,
Zpz_sc00208.1.g00100.1.sm.mk, Zpz_sc00210.1.g00260.1.am.mkhc, Zpz_sc00210.1.g00300.1.am.mk, Zpz_sc00212.1.g00040.1.am.mk, Zpz_sc00216.1.g00180.1.am.mk, Zpz_sc00227.1.g00080.1.am.mk, Zpz_sc00234.1.g00570.1.sm.mkhc, Zpz_sc00238.1.g00410.1.sm.mk, Zpz_sc00238.1.g00530.1.am.mk, Zpz_sc00245.1.g00160.1.am.mk, Zpz_sc00245.1.g00310.1.am.mkhc, Zpz_sc00258.1.g00340.1.am.mk, Zpz_sc00260.1.g00170.1.am.mk, Zpz_sc00262.1.g00100.1.am.mk, Zpz_sc00274.1.g00080.1.sm.mkhc, Zpz_sc00274.1.g00090.1.am.mk, Zpz_sc00274.1.g00120.1.sm.mkhc, Zpz_sc00274.1.g00130.1.sm.mkhc, Zpz_sc00275.1.g00390.1.am.mk, Zpz_sc00278.1.g00440.1.am.mkhc, Zpz_sc00283.1.g00210.1.sm.mkhc, Zpz_sc00283.1.g00220.1.sm.mkhc, Zpz_sc00286.1.g00200.1.sm.mk, Zpz_sc00287.1.g00110.1.am.mk, Zpz_sc00289.1.g00030.1.sm.mk,
Zpz_sc00290.1.g00100.1.am.mk, Zpz_sc00291.1.g00080.1.sm.mkhc, Zpz_sc00292.1.g00380.1.sm.mkhc, Zpz_sc00293.1.g00200.1.am.mk, Zpz_sc00304.1.g00020.1.sm.mkhc, Zpz_sc00304.1.g00310.1.am.mk, Zpz_sc00304.1.g00320.1.am.mk, Zpz_sc00305.1.g00010.1.sm.mkhc, Zpz_sc00309.1.g00170.1.sm.mkhc, Zpz_sc00309.1.g00310.1.sm.mkhc, Zpz_sc00328.1.g00100.1.sm.mkhc, Zpz_sc00330.1.g00110.1.sm.mkhc, Zpz_sc00330.1.g00120.1.am.mk, Zpz_sc00338.1.g00070.1.sm.mkhc, Zpz_sc00338.1.g00170.1.sm.mkhc, Zpz_sc00355.1.g00310.1.am.mkhc, Zpz_sc00360.1.g00220.1.am.mk, Zpz_sc00360.1.g00230.1.am.mk, Zpz_sc00365.1.g00120.1.sm.mk, Zpz_sc00365.1.g00180.1.sm.mkhc, Zpz_sc00370.1.g00290.1.sm.mkhc, Zpz_sc00371.1.g00010.1.am.mk, Zpz_sc00372.1.g00250.1.es.mkhc, Zpz_sc00372.1.g00260.1.sm.mkhc, Zpz_sc00373.1.g00150.1.am.mk,
Zpz_sc00374.1.g00300.1.sm.mkhc, Zpz_sc00398.1.g00250.1.sm.mkhc, Zpz_sc00398.1.g00260.1.sm.mk, Zpz_sc00417.1.g00200.1.sm.mkhc, Zpz_sc00418.1.g00050.1.am.mk, Zpz_sc00419.1.g00230.1.sm.mkhc, Zpz_sc00419.1.g00330.1.sm.mkhc, Zpz_sc00425.1.g00060.1.am.mk, Zpz_sc00429.1.g00050.1.sm.mkhc, Zpz_sc00430.1.g00030.1.sm.mk, Zpz_sc00430.1.g00060.1.am.mk, Zpz_sc00433.1.g00060.1.sm.mk, Zpz_sc00448.1.g00030.1.am.mkhc, Zpz_sc00452.1.g00240.1.am.mk, Zpz_sc00459.1.g00420.1.am.mk, Zpz_sc00471.1.g00240.1.sm.mkhc, Zpz_sc00472.1.g00120.1.am.mk, Zpz_sc00475.1.g00020.1.am.mk, Zpz_sc00476.1.g00170.1.sm.mk, Zpz_sc00482.1.g00170.1.sm.mk, Zpz_sc00482.1.g00190.1.am.mkhc, Zpz_sc00483.1.g00400.1.am.mk, Zpz_sc00485.1.g00210.1.sm.mk, Zpz_sc00495.1.g00080.1.sm.mkhc, Zpz_sc00498.1.g00020.1.am.mk,
Zpz_sc00499.1.g00020.1.sm.mk, Zpz_sc00499.1.g00230.1.sm.mk, Zpz_sc00501.1.g00210.1.am.mkhc, Zpz_sc00511.1.g00030.1.sm.mkhc, Zpz_sc00511.1.g00080.1.sm.mkhc, Zpz_sc00517.1.g00140.1.sm.mk, Zpz_sc00523.1.g00120.1.am.mk, Zpz_sc00523.1.g00130.1.am.mk, Zpz_sc00523.1.g00140.1.am.mk, Zpz_sc00528.1.g00200.1.sm.mkhc, Zpz_sc00530.1.g00160.1.am.mkhc, Zpz_sc00536.1.g00270.1.am.mk, Zpz_sc00538.1.g00010.1.sm.mkhc, Zpz_sc00539.1.g00050.1.am.mk, Zpz_sc00546.1.g00070.1.am.mk, Zpz_sc00546.1.g00360.1.sm.mk, Zpz_sc00553.1.g00140.1.sm.mkhc, Zpz_sc00554.1.g00160.1.am.mk, Zpz_sc00555.1.g00130.1.am.mk, Zpz_sc00556.1.g00070.1.am.mkhc, Zpz_sc00559.1.g00290.1.sm.mkhc, Zpz_sc00573.1.g00070.1.sm.mk, Zpz_sc00580.1.g00030.1.sm.mkhc, Zpz_sc00581.1.g00080.1.am.mk, Zpz_sc00599.1.g00080.1.am.mk,
Zpz_sc00614.1.g00240.1.am.mk, Zpz_sc00615.1.g00140.1.sm.mk, Zpz_sc00616.1.g00040.1.am.mk, Zpz_sc00624.1.g00030.1.am.mk, Zpz_sc00627.1.g00390.1.sm.mk, Zpz_sc00636.1.g00020.1.sm.mk, Zpz_sc00636.1.g00160.1.sm.mkhc, Zpz_sc00646.1.g00100.1.am.mkhc, Zpz_sc00651.1.g00070.1.sm.mk, Zpz_sc00660.1.g00280.1.sm.mkhc, Zpz_sc00668.1.g00180.1.sm.mk, Zpz_sc00671.1.g00030.1.am.mk, Zpz_sc00690.1.g00160.1.am.mk, Zpz_sc00692.1.g00100.1.am.mk, Zpz_sc00696.1.g00030.1.am.mk, Zpz_sc00696.1.g00160.1.am.mk, Zpz_sc00714.1.g00120.1.sm.mk, Zpz_sc00716.1.g00050.1.sm.mkhc, Zpz_sc00718.1.g00060.1.sm.mkhc, Zpz_sc00720.1.g00100.1.am.mk, Zpz_sc00721.1.g00300.1.sm.mk, Zpz_sc00730.1.g00050.1.sm.mk, Zpz_sc00730.1.g00260.1.sm.mk, Zpz_sc00746.1.g00100.1.am.mk, Zpz_sc00747.1.g00060.1.am.mk,
Zpz_sc00760.1.g00050.1.am.mk, Zpz_sc00772.1.g00120.1.am.mk, Zpz_sc00782.1.g00110.1.am.mk, Zpz_sc00783.1.g00120.1.sm.mk, Zpz_sc00784.1.g00060.1.am.mk, Zpz_sc00789.1.g00070.1.sm.mk, Zpz_sc00798.1.g00060.1.sm.mk, Zpz_sc00798.1.g00230.1.am.mkhc, Zpz_sc00801.1.g00090.1.am.mkhc, Zpz_sc00812.1.g00170.1.sm.mkhc, Zpz_sc00812.1.g00180.1.am.mk, Zpz_sc00817.1.g00060.1.am.mk, Zpz_sc00820.1.g00130.1.am.mk, Zpz_sc00820.1.g00140.1.am.mk, Zpz_sc00825.1.g00010.1.am.mk, Zpz_sc00826.1.g00090.1.am.mk, Zpz_sc00832.1.g00090.1.am.mk, Zpz_sc00832.1.g00100.1.am.mk, Zpz_sc00834.1.g00120.1.sm.mk, Zpz_sc00839.1.g00040.1.am.mk, Zpz_sc00839.1.g00050.1.am.mkhc, Zpz_sc00840.1.g00110.1.am.mk, Zpz_sc00841.1.g00070.1.sm.mkhc, Zpz_sc00843.1.g00130.1.am.mk, Zpz_sc00845.1.g00010.1.am.mk,
Zpz_sc00854.1.g00260.1.am.mk, Zpz_sc00854.1.g00270.1.sm.mkhc, Zpz_sc00858.1.g00210.1.am.mkhc, Zpz_sc00859.1.g00090.1.am.mkhc, Zpz_sc00861.1.g00170.1.am.mk, Zpz_sc00863.1.g00050.1.am.mk, Zpz_sc00863.1.g00090.1.sm.mk, Zpz_sc00865.1.g00080.1.sm.mkhc, Zpz_sc00865.1.g00240.1.sm.mkhc, Zpz_sc00869.1.g00020.1.am.mk, Zpz_sc00869.1.g00030.1.sm.mk, Zpz_sc00871.1.g00120.1.am.mk, Zpz_sc00875.1.g00010.1.sm.mk, Zpz_sc00875.1.g00030.1.sm.mkhc, Zpz_sc00875.1.g00040.1.am.mkhc, Zpz_sc00876.1.g00140.1.sm.mk, Zpz_sc00878.1.g00280.1.es.mkhc, Zpz_sc00881.1.g00070.1.sm.mk, Zpz_sc00881.1.g00080.1.am.mk, Zpz_sc00890.1.g00100.1.am.mkhc, Zpz_sc00900.1.g00050.1.sm.mkhc, Zpz_sc00911.1.g00280.1.am.mk, Zpz_sc00912.1.g00070.1.sm.mkhc, Zpz_sc00915.1.g00050.1.sm.mk, Zpz_sc00924.1.g00060.1.sm.mk,
Zpz_sc00924.1.g00120.1.sm.mkhc, Zpz_sc00929.1.g00110.1.am.mk, Zpz_sc00933.1.g00150.1.am.mkhc, Zpz_sc00934.1.g00050.1.am.mk, Zpz_sc00940.1.g00080.1.sm.mkhc, Zpz_sc00943.1.g00030.1.am.mk, Zpz_sc00947.1.g00010.1.am.mk, Zpz_sc00948.1.g00080.1.sm.mk, Zpz_sc00951.1.g00060.1.sm.mkhc, Zpz_sc00959.1.g00050.1.am.mk, Zpz_sc00962.1.g00200.1.sm.mkhc, Zpz_sc00966.1.g00220.1.am.mk, Zpz_sc00970.1.g00080.1.sm.mkhc, Zpz_sc00972.1.g00070.1.sm.mk, Zpz_sc00973.1.g00140.1.am.mk, Zpz_sc00977.1.g00010.1.sm.mk, Zpz_sc00978.1.g00140.1.sm.mk, Zpz_sc00979.1.g00080.1.sm.mk, Zpz_sc00984.1.g00090.1.es.mkhc, Zpz_sc00984.1.g00140.1.es.mkhc, Zpz_sc00994.1.g00120.1.sm.mk, Zpz_sc00995.1.g00150.1.am.mk, Zpz_sc01003.1.g00110.1.sm.mkhc, Zpz_sc01008.1.g00090.1.sm.mk, Zpz_sc01011.1.g00150.1.sm.mkhc,
Zpz_sc01013.1.g00070.1.sm.mkhc, Zpz_sc01019.1.g00280.1.sm.mkhc, Zpz_sc01019.1.g00290.1.sm.mk, Zpz_sc01020.1.g00070.1.sm.mkhc, Zpz_sc01020.1.g00080.1.am.mk, Zpz_sc01022.1.g00080.1.sm.mkhc, Zpz_sc01023.1.g00020.1.sm.mkhc, Zpz_sc01023.1.g00030.1.sm.mkhc, Zpz_sc01045.1.g00200.1.am.mkhc, Zpz_sc01048.1.g00010.1.am.mk, Zpz_sc01054.1.g00070.1.sm.mk, Zpz_sc01062.1.g00050.1.sm.mkhc, Zpz_sc01074.1.g00040.1.sm.mk, Zpz_sc01074.1.g00050.1.sm.mk, Zpz_sc01078.1.g00180.1.sm.mk, Zpz_sc01081.1.g00070.1.sm.mkhc, Zpz_sc01082.1.g00100.1.am.mk, Zpz_sc01083.1.g00180.1.am.mk, Zpz_sc01083.1.g00190.1.am.mk, Zpz_sc01089.1.g00070.1.sm.mkhc, Zpz_sc01095.1.g00250.1.sm.mk, Zpz_sc01099.1.g00010.1.sm.mk, Zpz_sc01099.1.g00020.1.sm.mk, Zpz_sc01107.1.g00110.1.sm.mkhc, Zpz_sc01119.1.g00030.1.sm.mkhc,
Zpz_sc01121.1.g00040.1.am.mk, Zpz_sc01125.1.g00110.1.sm.mkhc, Zpz_sc01131.1.g00120.1.am.mk, Zpz_sc01132.1.g00130.1.sm.mkhc, Zpz_sc01134.1.g00170.1.es.mkhc, Zpz_sc01139.1.g00090.1.am.mk, Zpz_sc01146.1.g00190.1.am.mk, Zpz_sc01146.1.g00200.1.sm.mkhc, Zpz_sc01154.1.g00130.1.am.mk, Zpz_sc01154.1.g00140.1.am.mk, Zpz_sc01162.1.g00130.1.am.mk, Zpz_sc01165.1.g00230.1.sm.mk, Zpz_sc01173.1.g00110.1.am.mk, Zpz_sc01188.1.g00140.1.sm.mkhc, Zpz_sc01190.1.g00030.1.am.mk, Zpz_sc01192.1.g00220.1.sm.mkhc, Zpz_sc01198.1.g00020.1.sm.mkhc, Zpz_sc01202.1.g00040.1.am.mkhc, Zpz_sc01221.1.g00070.1.sm.mk, Zpz_sc01224.1.g00200.1.am.mk, Zpz_sc01224.1.g00210.1.am.mk, Zpz_sc01237.1.g00150.1.am.mk, Zpz_sc01241.1.g00040.1.am.mkhc, Zpz_sc01253.1.g00050.1.sm.mk, Zpz_sc01253.1.g00190.1.sm.mkhc,
Zpz_sc01258.1.g00060.1.sm.mkhc, Zpz_sc01258.1.g00150.1.am.mkhc, Zpz_sc01262.1.g00050.1.sm.mk, Zpz_sc01264.1.g00040.1.sm.mkhc, Zpz_sc01269.1.g00040.1.sm.mk, Zpz_sc01277.1.g00050.1.am.mkhc, Zpz_sc01280.1.g00180.1.sm.mkhc, Zpz_sc01284.1.g00040.1.am.mk, Zpz_sc01285.1.g00040.1.sm.mk, Zpz_sc01290.1.g00020.1.sm.mkhc, Zpz_sc01294.1.g00130.1.sm.mkhc, Zpz_sc01297.1.g00030.1.am.mkhc, Zpz_sc01307.1.g00170.1.am.mk, Zpz_sc01308.1.g00090.1.am.mk, Zpz_sc01317.1.g00130.1.sm.mkhc, Zpz_sc01318.1.g00050.1.sm.mkhc, Zpz_sc01325.1.g00180.1.am.mk, Zpz_sc01326.1.g00030.1.am.mk, Zpz_sc01355.1.g00090.1.sm.mk, Zpz_sc01367.1.g00030.1.am.mk, Zpz_sc01377.1.g00070.1.am.mk, Zpz_sc01377.1.g00090.1.am.mk, Zpz_sc01379.1.g00050.1.am.mk, Zpz_sc01382.1.g00040.1.am.mk, Zpz_sc01403.1.g00010.1.am.mk,
Zpz_sc01403.1.g00060.1.am.mkhc, Zpz_sc01409.1.g00100.1.es.mkhc, Zpz_sc01437.1.g00200.1.sm.mkhc, Zpz_sc01462.1.g00010.1.am.mk, Zpz_sc01466.1.g00020.1.am.mk, Zpz_sc01482.1.g00090.1.sm.mk, Zpz_sc01482.1.g00100.1.am.mk, Zpz_sc01489.1.g00080.1.sm.mkhc, Zpz_sc01489.1.g00200.1.am.mk, Zpz_sc01497.1.g00010.1.am.mk, Zpz_sc01498.1.g00120.1.sm.mk, Zpz_sc01503.1.g00030.1.am.mk, Zpz_sc01503.1.g00040.1.am.mk, Zpz_sc01510.1.g00100.1.sm.mkhc, Zpz_sc01511.1.g00170.1.sm.mk, Zpz_sc01516.1.g00010.1.sm.mk, Zpz_sc01519.1.g00090.1.sm.mkhc, Zpz_sc01527.1.g00040.1.sm.mkhc, Zpz_sc01553.1.g00140.1.sm.mkhc, Zpz_sc01559.1.g00110.1.am.mk, Zpz_sc01571.1.g00010.1.am.mk, Zpz_sc01583.1.g00020.1.am.mk, Zpz_sc01597.1.g00040.1.sm.mk, Zpz_sc01608.1.g00070.1.es.mkhc, Zpz_sc01608.1.g00130.1.sm.mkhc,
Zpz_sc01608.1.g00140.1.am.mk, Zpz_sc01643.1.g00040.1.sm.mk, Zpz_sc01643.1.g00050.1.sm.mkhc, Zpz_sc01649.1.g00090.1.am.mk, Zpz_sc01663.1.g00110.1.sm.mk, Zpz_sc01668.1.g00020.1.sm.mkhc, Zpz_sc01674.1.g00020.1.am.mk, Zpz_sc01681.1.g00030.1.sm.mkhc, Zpz_sc01682.1.g00180.1.sm.mk, Zpz_sc01684.1.g00070.1.sm.mkhc, Zpz_sc01708.1.g00070.1.sm.mkhc, Zpz_sc01709.1.g00100.1.am.mk, Zpz_sc01710.1.g00100.1.am.mk, Zpz_sc01710.1.g00110.1.sm.mkhc, Zpz_sc01715.1.g00030.1.sm.mkhc, Zpz_sc01724.1.g00030.1.sm.mkhc, Zpz_sc01725.1.g00030.1.am.mk, Zpz_sc01730.1.g00030.1.am.mk, Zpz_sc01730.1.g00040.1.am.mk, Zpz_sc01745.1.g00120.1.sm.mkhc, Zpz_sc01745.1.g00130.1.sm.mk, Zpz_sc01748.1.g00170.1.am.mk, Zpz_sc01761.1.g00060.1.am.mk, Zpz_sc01766.1.g00040.1.sm.mkhc, Zpz_sc01769.1.g00010.1.am.mk,
Zpz_sc01772.1.g00040.1.sm.mkhc, Zpz_sc01779.1.g00040.1.sm.mkhc, Zpz_sc01806.1.g00010.1.am.mk, Zpz_sc01808.1.g00110.1.sm.mkhc, Zpz_sc01834.1.g00030.1.am.mkhc, Zpz_sc01843.1.g00120.1.sm.mkhc, Zpz_sc01852.1.g00030.1.am.mk, Zpz_sc01856.1.g00060.1.am.mk, Zpz_sc01859.1.g00060.1.am.mkhc, Zpz_sc01880.1.g00020.1.sm.mkhc, Zpz_sc01885.1.g00040.1.sm.mkhc, Zpz_sc01893.1.g00030.1.am.mk, Zpz_sc01898.1.g00050.1.am.mk, Zpz_sc01918.1.g00070.1.sm.mk, Zpz_sc01923.1.g00100.1.am.mk, Zpz_sc01935.1.g00030.1.sm.mkhc, Zpz_sc01954.1.g00100.1.sm.mkhc, Zpz_sc01996.1.g00070.1.am.mk, Zpz_sc02016.1.g00180.1.sm.mkhc, Zpz_sc02023.1.g00060.1.am.mk, Zpz_sc02028.1.g00050.1.am.mkhc, Zpz_sc02047.1.g00080.1.am.mk, Zpz_sc02048.1.g00040.1.sm.mkhc, Zpz_sc02048.1.g00050.1.sm.mkhc, Zpz_sc02055.1.g00040.1.sm.mkhc,
Zpz_sc02057.1.g00030.1.am.mk, Zpz_sc02071.1.g00080.1.am.mkhc, Zpz_sc02072.1.g00080.1.sm.mkhc, Zpz_sc02072.1.g00110.1.am.mkhc, Zpz_sc02079.1.g00050.1.sm.mk, Zpz_sc02103.1.g00050.1.sm.mk, Zpz_sc02161.1.g00020.1.am.mk, Zpz_sc02166.1.g00080.1.sm.mkhc, Zpz_sc02181.1.g00120.1.am.mk, Zpz_sc02185.1.g00090.1.sm.mkhc, Zpz_sc02189.1.g00020.1.am.mk, Zpz_sc02202.1.g00080.1.am.mk, Zpz_sc02238.1.g00050.1.am.mkhc, Zpz_sc02258.1.g00030.1.am.mk, Zpz_sc02261.1.g00030.1.am.mk, Zpz_sc02274.1.g00030.1.am.mk, Zpz_sc02282.1.g00010.1.sm.mkhc, Zpz_sc02300.1.g00020.1.am.mk, Zpz_sc02329.1.g00030.1.am.mk, Zpz_sc02371.1.g00020.1.sm.mkhc, Zpz_sc02374.1.g00070.1.am.mk, Zpz_sc02393.1.g00070.1.sm.mkhc, Zpz_sc02399.1.g00070.1.am.mkhc, Zpz_sc02400.1.g00140.1.am.mk, Zpz_sc02401.1.g00110.1.am.mk,
Zpz_sc02431.1.g00140.1.sm.mk, Zpz_sc02436.1.g00060.1.am.mk, Zpz_sc02449.1.g00040.1.sm.mkhc, Zpz_sc02451.1.g00100.1.sm.mkhc, Zpz_sc02463.1.g00120.1.sm.mkhc, Zpz_sc02468.1.g00150.1.am.mk, Zpz_sc02475.1.g00120.1.am.mk, Zpz_sc02540.1.g00050.1.am.mk, Zpz_sc02548.1.g00100.1.sm.mk, Zpz_sc02563.1.g00090.1.am.mkhc, Zpz_sc02569.1.g00040.1.am.mk, Zpz_sc02569.1.g00050.1.sm.mkhc, Zpz_sc02571.1.g00030.1.sm.mkhc, Zpz_sc02591.1.g00070.1.sm.mk, Zpz_sc02606.1.g00070.1.sm.mkhc, Zpz_sc02612.1.g00060.1.am.mkhc, Zpz_sc02618.1.g00050.1.am.mk, Zpz_sc02619.1.g00020.1.sm.mkhc, Zpz_sc02628.1.g00020.1.sm.mk, Zpz_sc02632.1.g00060.1.sm.mkhc, Zpz_sc02632.1.g00070.1.sm.mkhc, Zpz_sc02637.1.g00010.1.am.mk, Zpz_sc02677.1.g00030.1.am.mkhc, Zpz_sc02722.1.g00010.1.am.mk, Zpz_sc02752.1.g00060.1.sm.mkhc,
Zpz_sc02761.1.g00020.1.am.mkhc, Zpz_sc02761.1.g00080.1.am.mkhc, Zpz_sc02770.1.g00060.1.am.mkhc, Zpz_sc02777.1.g00040.1.sm.mkhc, Zpz_sc02782.1.g00020.1.am.mk, Zpz_sc02785.1.g00050.1.sm.mk, Zpz_sc02786.1.g00040.1.sm.mk, Zpz_sc02788.1.g00040.1.sm.mk, Zpz_sc02870.1.g00080.1.am.mk, Zpz_sc02870.1.g00090.1.sm.mkhc, Zpz_sc02891.1.g00090.1.sm.mk, Zpz_sc02894.1.g00050.1.am.mkhc, Zpz_sc02912.1.g00110.1.am.mk, Zpz_sc02915.1.g00030.1.sm.mk, Zpz_sc03018.1.g00120.1.sm.mk, Zpz_sc03052.1.g00060.1.am.mkhc, Zpz_sc03053.1.g00030.1.am.mk, Zpz_sc03147.1.g00070.1.am.mk, Zpz_sc03176.1.g00010.1.am.mk, Zpz_sc03191.1.g00050.1.sm.mkhc, Zpz_sc03196.1.g00020.1.am.mkhc, Zpz_sc03200.1.g00050.1.sm.mk, Zpz_sc03212.1.g00050.1.am.mk, Zpz_sc03214.1.g00010.1.am.mkhc, Zpz_sc03229.1.g00030.1.sm.mk,
Zpz_sc03236.1.g00060.1.am.mk, Zpz_sc03236.1.g00070.1.am.mk, Zpz_sc03262.1.g00070.1.sm.mk, Zpz_sc03264.1.g00060.1.sm.mkhc, Zpz_sc03264.1.g00070.1.am.mkhc, Zpz_sc03315.1.g00020.1.sm.mkhc, Zpz_sc03333.1.g00070.1.sm.mkhc, Zpz_sc03340.1.g00050.1.sm.mk, Zpz_sc03385.1.g00020.1.am.mk, Zpz_sc03389.1.g00010.1.am.mk, Zpz_sc03467.1.g00020.1.sm.mkhc, Zpz_sc03475.1.g00050.1.am.mkhc, Zpz_sc03559.1.g00010.1.sm.mk, Zpz_sc03585.1.g00040.1.sm.mk, Zpz_sc03594.1.g00030.1.am.mk, Zpz_sc03594.1.g00040.1.sm.mk, Zpz_sc03597.1.g00020.1.am.mk, Zpz_sc03599.1.g00040.1.am.mk, Zpz_sc03628.1.g00040.1.am.mk, Zpz_sc03666.1.g00020.1.am.mk, Zpz_sc03667.1.g00040.1.sm.mkhc, Zpz_sc03698.1.g00040.1.am.mk, Zpz_sc03702.1.g00040.1.sm.mkhc, Zpz_sc03731.1.g00050.1.sm.mk, Zpz_sc03808.1.g00040.1.am.mk,
Zpz_sc03808.1.g00050.1.sm.mkhc, Zpz_sc03810.1.g00010.1.sm.mk, Zpz_sc03845.1.g00060.1.am.mk, Zpz_sc03855.1.g00030.1.sm.mk, Zpz_sc03920.1.g00060.1.am.mk, Zpz_sc03931.1.g00010.1.am.mk, Zpz_sc03977.1.g00020.1.sm.mkhc, Zpz_sc04026.1.g00040.1.am.mk, Zpz_sc04034.1.g00010.1.sm.mk, Zpz_sc04103.1.g00030.1.am.mk, Zpz_sc04210.1.g00010.1.sm.mkhc, Zpz_sc04210.1.g00020.1.sm.mkhc, Zpz_sc04433.1.g00010.1.am.mk, Zpz_sc04492.1.g00030.1.am.mk, Zpz_sc04496.1.g00010.1.am.mk, Zpz_sc04510.1.g00030.1.sm.mk, Zpz_sc04550.1.g00020.1.am.mk, Zpz_sc04601.1.g00010.1.sm.mkhc, Zpz_sc04606.1.g00010.1.am.mk, Zpz_sc04624.1.g00050.1.am.mk, Zpz_sc04626.1.g00010.1.am.mk, Zpz_sc04671.1.g00060.1.am.mk, Zpz_sc04672.1.g00030.1.sm.mkhc, Zpz_sc04705.1.g00020.1.am.mk, Zpz_sc04834.1.g00010.1.am.mk,
Zpz_sc04878.1.g00010.1.am.mk, Zpz_sc04878.1.g00020.1.am.mkhc, Zpz_sc04894.1.g00010.1.am.mk, Zpz_sc04932.1.g00010.1.am.mk, Zpz_sc04949.1.g00010.1.am.mk, Zpz_sc04949.1.g00020.1.sm.mk, Zpz_sc04984.1.g00020.1.am.mk, Zpz_sc04984.1.g00030.1.am.mk, Zpz_sc05071.1.g00010.1.am.mk, Zpz_sc05195.1.g00040.1.am.mk, Zpz_sc05195.1.g00050.1.sm.mk, Zpz_sc05342.1.g00010.1.am.mk, Zpz_sc05366.1.g00010.1.am.mk, Zpz_sc05929.1.g00020.1.am.mk, Zpz_sc06353.1.g00010.1.am.mk, Zpz_sc06715.1.g00020.1.sm.mk, Zpz_sc06802.1.g00010.1.am.mk, Zpz_sc06811.1.g00020.1.am.mk, Zpz_sc07247.1.g00010.1.am.mk, Zpz_sc08467.1.g00010.1.am.mk, Zpz_sc08614.1.g00010.1.am.mk, Zpz_sc08722.1.g00010.1.am.mk, Zpz_sc08913.1.g00010.1.am.mk, Zpz_sc09020.1.g00010.1.am.mk, Zpz_sc09383.1.g00010.1.am.mk,
Zpz_sc09907.1.g00010.1.sm.mk, Zpz_sc10090.1.g00010.1.am.mk

Regulon: Zpz_sc01229.1.g00050.1.sm.mk targets
